Urea degradation in Serpentinimonas raichei

Class: Nitrogen metabolism. Proteins placed by automatic annotation (unreviewed entries).

Sub-pathway: CO(2) and NH(3) from urea (urease route)
Step 1 of 1: urease (EC 3.5.1.5). Genes: ureA (SRAA_1942, A0A060NIB6), ureB (SRAA_1944, A0A060NQK3), ureC (SRAA_1945, A0A060NSD1)
  urea + 2 H2O + H(+) = hydrogencarbonate + 2 NH4(+) [RHEA:20557]
